Phospholipid metabolism in Anseongella ginsenosidimutans

Class: Lipid metabolism. Proteins placed by automatic annotation (unreviewed entries).

Member: acyl phosphate:glycerol-3-phosphate acyltransferase (EC 2.3.1.275). Genes: plsY (EDD80_10314, A0A4R3KTP9)
  an acyl phosphate + sn-glycerol 3-phosphate = a 1-acyl-sn-glycero-3-phosphate + phosphate [RHEA:34075]
Member: phosphate acyltransferase (EC 2.3.1.274). Genes: plsX (EDD80_10629, A0A4R3KQD0)
  a fatty acyl-[ACP] + phosphate = an acyl phosphate + holo-[ACP] [RHEA:42292]
